Histidine metabolism - Duganella zoogloeoides
KEGG pathway dzo00340
Organism: Duganella zoogloeoides (Prokaryotes > Bacteria > Betaproteobacteria > Duganella)
Projected from a reference pathway through KEGG orthologs, so not all of it need apply to this organism.
Class: Metabolism > Amino acid metabolism

## Histidine biosynthesis, PRPP => histidine (module M00026, complete in this genome)
(1) 5-Phospho-alpha-D-ribose 1-diphosphate <=> 1-(5-Phospho-D-ribosyl)-ATP. 1-(5-Phospho-D-ribosyl)-ATP + Diphosphate <=> ATP + 5-Phospho-alpha-D-ribose 1-diphosphate (R01071, EC 2.4.2.17). Catalysed by ATP phosphoribosyltransferase: hisG (SR858_26910); ATP phosphoribosyltransferase regulatory subunit: SR858_18360.
(2) 1-(5-Phospho-D-ribosyl)-ATP => Phosphoribosyl-AMP. 1-(5-Phospho-D-ribosyl)-ATP + H2O <=> Phosphoribosyl-AMP + Diphosphate (R04035, EC 3.6.1.31). Catalysed by phosphoribosyl-ATP pyrophosphohydrolase: SR858_26955.
(3) Phosphoribosyl-AMP => 5-(5-Phospho-D-ribosylaminoformimino)-1-(5-phosphoribosyl)-imidazole-4-carboxamide. Phosphoribosyl-AMP + H2O <=> 5-(5-Phospho-D-ribosylaminoformimino)-1-(5-phosphoribosyl)-imidazole-4-carboxamide (R04037, EC 3.5.4.19). Catalysed by phosphoribosyl-AMP cyclohydrolase: hisI (SR858_26950).
(4) 5-(5-Phospho-D-ribosylaminoformimino)-1-(5-phosphoribosyl)-imidazole-4-carboxamide <=> N-(5'-Phospho-D-1'-ribulosylformimino)-5-amino-1-(5''-phospho-D-ribosyl)-4-imidazolecarboxamide (R04640, EC 5.3.1.16). Catalysed by phosphoribosylformimino-5-aminoimidazole carboxamide ribotide isomerase: hisA (SR858_26940).
(5) N-(5'-Phospho-D-1'-ribulosylformimino)-5-amino-1-(5''-phospho-D-ribosyl)-4-imidazolecarboxamide => D-erythro-1-(Imidazol-4-yl)glycerol 3-phosphate. N-(5'-Phospho-D-1'-ribulosylformimino)-5-amino-1-(5''-phospho-D-ribosyl)-4-imidazolecarboxamide + L-Glutamine <=> D-erythro-1-(Imidazol-4-yl)glycerol 3-phosphate + 1-(5'-Phosphoribosyl)-5-amino-4-imidazolecarboxamide + L-Glutamate (R04558, EC 4.3.2.10). Catalysed by imidazole glycerol-phosphate synthase subunit HisF: hisF (SR858_26945); imidazole glycerol-phosphate synthase subunit HisH: hisH (SR858_26935).
(6) D-erythro-1-(Imidazol-4-yl)glycerol 3-phosphate => 3-(Imidazol-4-yl)-2-oxopropyl phosphate. D-erythro-1-(Imidazol-4-yl)glycerol 3-phosphate <=> 3-(Imidazol-4-yl)-2-oxopropyl phosphate + H2O (R03457, EC 4.2.1.19). Catalysed by imidazoleglycerol-phosphate dehydratase: hisB (SR858_26930).
(7) 3-(Imidazol-4-yl)-2-oxopropyl phosphate <=> L-Histidinol phosphate. L-Histidinol phosphate + 2-Oxoglutarate <=> 3-(Imidazol-4-yl)-2-oxopropyl phosphate + L-Glutamate (R03243, EC 2.6.1.9). Catalysed by histidinol-phosphate aminotransferase: hisC (SR858_10545), hisC (SR858_20030), hisC (SR858_26925).
(8) L-Histidinol phosphate => L-Histidinol. Reaction R03013. No gene is listed for this step.
(9) L-Histidinol => L-Histidinal. L-Histidinol + NAD+ <=> L-Histidinal + NADH + H+ (R03012, EC 1.1.1.23). Catalysed by histidinol dehydrogenase: hisD (SR858_26915).
(10) L-Histidinal => L-Histidine. L-Histidinal + H2O + NAD+ <=> L-Histidine + NADH + H+ (R01163, EC 1.1.1.23). Catalysed by histidinol dehydrogenase: hisD.

## Histidine degradation, histidine => N-formiminoglutamate => glutamate (module M00045, complete in this genome)
(1) L-Histidine => Urocanate. L-Histidine <=> Urocanate + Ammonia (R01168, EC 4.3.1.3). Catalysed by histidine ammonia-lyase: SR858_06225, hutH (SR858_22985).
(2) Urocanate => 4-Imidazolone-5-propanoate. 4-Imidazolone-5-propanoate <=> Urocanate + H2O (R02914, EC 4.2.1.49). Catalysed by urocanate hydratase: hutU (SR858_22990).
(3) 4-Imidazolone-5-propanoate => N-Formimino-L-glutamate. 4-Imidazolone-5-propanoate + H2O <=> N-Formimino-L-glutamate (R02288, EC 3.5.2.7). Catalysed by imidazolonepropionase: hutI (SR858_22965).
(4) N-Formimino-L-glutamate => N-Formyl-L-glutamate. N-Formimino-L-glutamate + H2O <=> N-Formyl-L-glutamate + Ammonia (R02286, EC 3.5.3.13). Catalysed by formimidoylglutamate deiminase: SR858_22975.
(5) N-Formyl-L-glutamate => L-Glutamate. N-Formyl-L-glutamate + H2O <=> Formate + L-Glutamate (R00525, EC 3.5.1.68). Catalysed by N-formylglutamate deformylase: hutG (SR858_22980).

## Further reactions
  L-Histidine => Hercynine. L-Histidine + 3 S-Adenosyl-L-methionine + H+ <=> Hercynine + 3 S-Adenosyl-L-homocysteine (R01169, EC 2.1.1.44). Catalysed by L-histidine Nalpha-methyltransferase: egtD (SR858_07265).
  Imidazole-4-acetaldehyde => Imidazole-4-acetate. Imidazole-4-acetaldehyde + NAD+ + H2O <=> Imidazole-4-acetate + NADH + H+ (R04065, EC 1.2.1.3). Catalysed by aldehyde dehydrogenase (NAD+): SR858_21480.
  N-Methylhistamine => Methylimidazole acetaldehyde. N-Methylhistamine + H2O + Oxygen <=> Methylimidazole acetaldehyde + Ammonia + Hydrogen peroxide (R04674, EC 1.4.3.4). Catalysed by monoamine oxidase: SR858_08560.

## Modules complete in this genome
  Histidine biosynthesis, PRPP => histidine (M00026)
  Histidine degradation, histidine => N-formiminoglutamate => glutamate (M00045)
